Pathway: beta-Lactam resistance - Legionella sainthelensi
KEGG pathway lsh01501
Organism: Legionella sainthelensi (Prokaryotes > Bacteria > other Gammaproteobacteria > Legionella)
The steps and any description are KEGG's general ones. This genome's genes are matched to them by orthology.
Class: Human Diseases > Drug resistance: antimicrobial

The beta-lactam antibiotics are the most widely used group of antibiotics, which exert their effect by interfering with the structural crosslinking of peptidoglycans in bacterial cell walls. Over the past decades, a rapid increase in the number of beta-lactam-resistant clinical isolates is observed. Bacterial resistance to beta-lactam antibiotics can be achieved by any of the following strategies: producing inactivating enzymes called beta-lactamases, altering the beta-lactam targets of penicillin-binding proteins (PBPs), reducing transport of beta-lactams into the periplasmic space via changes in porins, and using the mechanisms for exclusion of beta-lactams by way of efflux pumps. Resistance may result from intrinsic properties of organisms, through gene mutations, and through plasmid- and transposon-specified genes.

Interactions and regulation (reference wiring, genes placed by orthology)
CAB17_05735 [nagZ]/CAB17_09360 [nagZ]/CAB17_17575 [nagZ] indirectly inhibits CAB17_10165 [blaI]/CAB17_19175 [blaI].
CAB17_10165 [blaI]/CAB17_19175 [blaI] represses expression of CAB17_01975 [penP].
blaOXA/CAB17_19165 [blaOXA-29] inhibits beta-Lactam antibiotics.
beta-Lactam antibiotics inhibits CAB17_08695 [mrcA], mrdA, CAB17_08620 [ftsI] and the complex of CAB17_00785 [acrB] group (CAB17_00785 [acrB], CAB17_03875 [acrB], CAB17_06865 [acrB], CAB17_06945 [acrB], CAB17_08435 [acrB]) + CAB17_00780 [acrA] group (CAB17_00780 [acrA], CAB17_06870 [acrA], CAB17_06940 [acrA], CAB17_08440 [acrA]) + CAB17_04130 [tolC] group (CAB17_04130 [tolC], CAB17_08365 [tolC], CAB17_02510 [oprM], CAB17_06335 [oprM], CAB17_06875 [oprM], CAB17_06905 [oprM], CAB17_07845 [oprM], CAB17_10050 [oprM], CAB17_10465 [oprM], CAB17_17125 [oprM], CAB17_17350 [oprM]).
beta-Lactam antibiotics indirectly activates CAB17_15700 [ampG].
CAB17_15700 [ampG] indirectly activates CAB17_05735 [nagZ]/CAB17_09360 [nagZ]/CAB17_17575 [nagZ].
CAB17_01975 [penP] inhibits beta-Lactam antibiotics.

Genes
CAB17_15700: MFS transporter [K08218]
CAB17_05735: beta-N-acetylhexosaminidase [K01207; EC 3.2.1.52]
CAB17_09360: glycoside hydrolase family 3 protein [K01207; EC 3.2.1.52]
CAB17_17575: glycoside hydrolase family 3 protein [K01207; EC 3.2.1.52]
CAB17_10165: BlaI/MecI/CopY family transcriptional regulator [K02171]
CAB17_19175: BlaI/MecI/CopY family transcriptional regulator [K02171]
CAB17_01975: serine hydrolase [K17836; EC 3.5.2.6]
CAB17_00780: efflux RND transporter periplasmic adaptor subunit [K03585]
CAB17_06870: efflux RND transporter periplasmic adaptor subunit [K03585]
CAB17_06940: efflux RND transporter periplasmic adaptor subunit [K03585]
CAB17_08440: efflux RND transporter periplasmic adaptor subunit [K03585]
CAB17_00785: efflux RND transporter permease subunit [K18138]
CAB17_03875: efflux RND transporter permease subunit [K18138]
CAB17_06865: efflux RND transporter permease subunit [K18138]
CAB17_06945: multidrug efflux protein [K18138]
CAB17_08435: multidrug efflux protein [K18138]
CAB17_02510: TolC family protein [K18139]
CAB17_06335: TolC family protein [K18139]
CAB17_06875: efflux transporter outer membrane subunit [K18139]
CAB17_06905: efflux transporter outer membrane subunit [K18139]
CAB17_07845: transporter [K18139]
CAB17_10050: efflux transporter outer membrane subunit [K18139]
CAB17_10465: efflux transporter outer membrane subunit [K18139]
CAB17_17125: transporter [K18139]
CAB17_17350: TolC family protein [K18139]
CAB17_04130: TolC family protein [K12340]
CAB17_08365: hypothetical protein [K12340]
CAB17_08695: penicillin-binding protein 1A [K05366; EC 2.4.99.28, 3.4.16.4]
mrdA (CAB17_14855): penicillin-binding protein 2 [K05515; EC 3.4.16.4]
CAB17_08620: penicillin-binding protein 2 [K03587; EC 3.4.16.4]
blaOXA (CAB17_10175): class D beta-lactamase [K22352; EC 3.5.2.6]
CAB17_19165: oxacillin-hydrolyzing class D beta-lactamase OXA-29 [K22352; EC 3.5.2.6]
